Organism: Caulobacter zeae. Proteins placed by automatic annotation (unreviewed entries).

Sub-pathway: L-serine from 3-phospho-D-glycerate
Step 1 of 3: phosphoglycerate dehydrogenase (EC 1.1.1.95). Genes: SGCZBJ_22210 (A0A2N5D2E5)
  (2R)-3-phosphoglycerate + NAD(+) = 3-phosphooxypyruvate + NADH + H(+) [RHEA:12641]
Step 2 of 3: phosphoserine transaminase (EC 2.6.1.52). Genes: SGCZBJ_22220 (A0A2N5D2B8)
  O-phospho-L-serine + 2-oxoglutarate = 3-phosphooxypyruvate + L-glutamate [RHEA:14329]
  4-(phosphooxy)-L-threonine + 2-oxoglutarate = (R)-3-hydroxy-2-oxo-4-phosphooxybutanoate + L-glutamate [RHEA:16573]
Step 3 of 3: phosphoserine phosphatase (EC 3.1.3.3). Genes: serB (SGCZBJ_08470, A0A2N5DL43)
  O-phospho-D-serine + H2O = D-serine + phosphate [RHEA:24873]
  O-phospho-L-serine + H2O = L-serine + phosphate [RHEA:21208]

Pathway: L-serine biosynthesis (amino-acid biosynthesis) in Caulobacter zeae.
